Pathway: Chlorocyclohexane and chlorobenzene degradation - Komagataeibacter oboediens
KEGG pathway koi00361
Organism: Komagataeibacter oboediens (Prokaryotes > Bacteria > Alphaproteobacteria > Komagataeibacter)
Projected from a reference pathway through KEGG orthologs, so not all of it need apply to this organism.
Class: Metabolism > Xenobiotics biodegradation and metabolism

## Reactions
2,5-Dichloro-carboxymethylenebut-2-en-4-olide => 2,5-Dichloro-4-oxohex-2-enedioate. 2,5-Dichloro-carboxymethylenebut-2-en-4-olide + H2O <=> 2,5-Dichloro-4-oxohex-2-enedioate (R06835, EC 3.1.1.45). Catalysed by carboxymethylenebutenolidase: LV478_08900, LV478_15775.
Chloroacetic acid => Glycolate. Chloroacetic acid + H2O <=> Glycolate + Hydrochloric acid (R05287, EC 3.8.1.3). Catalysed by haloacetate dehalogenase: LV478_01040, LV478_00085, LV478_02245.
cis-2-Chloro-4-carboxymethylenebut-2-en-1,4-olide => 2-Chloromaleylacetate. cis-2-Chloro-4-carboxymethylenebut-2-en-1,4-olide + H2O <=> 2-Chloromaleylacetate (R05511, EC 3.1.1.45). Catalysed by carboxymethylenebutenolidase: LV478_08900, LV478_15775.
trans-4-Carboxymethylenebut-2-en-4-olide => 2-Maleylacetate. trans-4-Carboxymethylenebut-2-en-4-olide + H2O <=> 2-Maleylacetate (R06838, EC 3.1.1.45). Catalysed by carboxymethylenebutenolidase: LV478_08900, LV478_15775.
cis-4-Carboxymethylenebut-2-en-4-olide => 2-Maleylacetate. cis-4-Carboxymethylenebut-2-en-4-olide + H2O <=> 2-Maleylacetate (R03893, EC 3.1.1.45). Catalysed by carboxymethylenebutenolidase: LV478_08900, LV478_15775.
Protoanemonin => cis-Acetylacrylate. Protoanemonin + H2O <=> cis-Acetylacrylate (R05510, EC 3.1.1.45). Catalysed by carboxymethylenebutenolidase: LV478_08900, LV478_15775.
2,3,5-Trichlorodienelactone => 2,3,5-Trichloromaleylacetate. 2,3,5-Trichlorodienelactone + H2O <=> 2,3,5-Trichloromaleylacetate (R09136, EC 3.1.1.45). Catalysed by carboxymethylenebutenolidase: LV478_08900, LV478_15775.
